One subsystem of EMBL GEMs Amycolatopsis japonica MG417 CF17, a genome-scale metabolic model of Amycolatopsis japonica MG417 CF17: 4 reactions and 7 genes.
The model file names no subsystems; reactions are grouped by the subsystem or pathway that their identifiers have in BiGG, VMH, KEGG or MetaCyc, so a group may be only a fragment of its pathway.

- FMN + H+ + NADPH → NADP+ + Flavin mononucleotide reduced in the cytosol. FMN reductase  NADPH dependent, no gene assigned.
- 2 H+ [cytosol] + 0.5 O2 [cytosol] + Menaquinol 7 [cytosol] → H2O [cytosol] + 2 H+ [extracellular space] + Menaquinone 7 [cytosol]. Menaquinol oxidase  71 protons, encoded by cydB [WP_038507354_1] and AJAP_RS33930 [WP_038519113_1].
- H+ + NADH + Menaquinone 7 → NAD+ + Menaquinol 7 in the cytosol. NADH dehydrogenase  Menaquinone 7  no proton, encoded by AJAP_RS04225 [WP_005155795_1] or AJAP_RS07890 [WP_038509285_1] or AJAP_RS25130 [WP_038515675_1].
- 2 H+ [cytosol] + Nitrate [cytosol] + Menaquinol 7 [cytosol] → H2O [cytosol] + Nitrite [cytosol] + 2 H+ [extracellular space] + Menaquinone 7 [cytosol]. Nitrate reductase, encoded by AJAP_RS33570 [WP_038518986_1] and WP_038524385.1.

Genes: cydB, AJAP_RS33930, AJAP_RS04225, AJAP_RS07890, AJAP_RS25130, AJAP_RS33570, WP_038524385.1

Subsystem: Membrane bioenergetics